CTP biosynthesis via salvage pathway in Nonlabens arenilitoris

Class: Pyrimidine metabolism. Proteins placed by automatic annotation (unreviewed entries).

Sub-pathway: CTP from cytidine
Step 1 of 3: uridine/cytidine kinase (EC 2.7.1.48). Genes: BST92_13660 (A0A2S7UF41)
  cytidine + ATP = CMP + ADP + H(+) [RHEA:24674]
  uridine + ATP = UMP + ADP + H(+) [RHEA:16825]
